Organism: Pseudomonas fluvialis. Proteins placed by automatic annotation (unreviewed entries).

Sub-pathway: L-homoserine from L-aspartate
Step 1 of 3: aspartate kinase (EC 2.7.2.4). Genes: HNP49_001259 (A0A7X0ER94)
  L-aspartate + ATP = 4-phospho-L-aspartate + ADP [RHEA:23776]
Step 2 of 3: aspartate-semialdehyde dehydrogenase (EC 1.2.1.11). Genes: asd (HNP49_002075, A0A7X0BS79)
  L-aspartate 4-semialdehyde + phosphate + NADP(+) = 4-phospho-L-aspartate + NADPH + H(+) [RHEA:24284]
Step 3 of 3: homoserine dehydrogenase (EC 1.1.1.3). Genes: HNP49_001512 (A0A7X0BT51)
  L-homoserine + NAD(+) = L-aspartate 4-semialdehyde + NADH + H(+) [RHEA:15757]

Sub-pathway: O-succinyl-L-homoserine from L-homoserine
Step 1 of 1: homoserine O-succinyltransferase (EC 2.3.1.46). Genes: metXS (HNP49_000529, A0A7X0BSB5)
  L-homoserine + succinyl-CoA = O-succinyl-L-homoserine + CoA [RHEA:22008]

Sub-pathway: L-homocysteine from O-succinyl-L-homoserine
Step 1 of 1. Genes: metZ (HNP49_002065, A0A7X0ERX2)
  O-succinyl-L-homoserine + hydrogen sulfide = L-homocysteine + succinate [RHEA:27826]

Sub-pathway: L-methionine from L-homocysteine (MetE route)
Step 1 of 1: 5-methyltetrahydropteroyltriglutamate--homocysteine S-methyltransferase (EC 2.1.1.14). Genes: metE (HNP49_001419, A0A7X0BQZ2)
  5-methyltetrahydropteroyltri-L-glutamate + L-homocysteine = tetrahydropteroyltri-L-glutamate + L-methionine [RHEA:21196]

Sub-pathway: L-methionine from L-homocysteine (MetH route)
Step 1 of 1: methionine synthase (EC 2.1.1.13). Genes: HNP49_003208 (A0A7X0BWA3)
  (6S)-5-methyl-5,6,7,8-tetrahydrofolate + L-homocysteine = (6S)-5,6,7,8-tetrahydrofolate + L-methionine [RHEA:11172]

Pathway: L-methionine biosynthesis via de novo pathway (amino-acid biosynthesis) in Pseudomonas fluvialis.
